Purine metabolism in unclassified Barnesiellaceae (metagenomic species pangenome msp_0702)
Subsystem of Gut microbiome atlas model msp_0702, a genome-scale metabolic model of unclassified Barnesiellaceae (metagenomic species pangenome msp_0702). It holds 74 reactions.
The model file names no subsystems; reactions are grouped by the subsystem or pathway that their identifiers have in BiGG, VMH, KEGG or MetaCyc, so a group may be only a fragment of its pathway.

- H2O + ATP => ADP + Phosphate + H+ in the cytosol. ATP phosphohydrolase (protein-secreting) (EC 3.6.1.3, 3.6.1.5, 3.6.1.8, 3.6.1.15, 3.6.3.1, 3.6.3.2, 3.6.3.3, 3.6.3.4, 3.6.3.5, 3.6.3.6, 3.6.3.7, 3.6.3.8, 3.6.3.9, 3.6.3.10, 3.6.3.11, 3.6.3.12, 3.6.3.14, 3.6.3.15, 3.6.3.16, 3.6.3.17, 3.6.3.18, 3.6.3.19, 3.6.3.20, 3.6.3.21, 3.6.3.22, 3.6.3.23, 3.6.3.24, 3.6.3.25, 3.6.3.26, 3.6.3.27, 3.6.3.28, 3.6.3.29, 3.6.3.30, 3.6.3.31, 3.6.3.32, 3.6.3.33, 3.6.3.34, 3.6.3.35, 3.6.3.36, 3.6.3.37, 3.6.3.38, 3.6.3.39, 3.6.3.40, 3.6.3.41, 3.6.3.42, 3.6.3.43, 3.6.3.44, 3.6.3.46, 3.6.3.47, 3.6.3.48, 3.6.3.49, 3.6.3.50, 3.6.3.51, 3.6.3.52, 3.6.3.53, 3.6.4.1, 3.6.4.2, 3.6.4.3, 3.6.4.4, 3.6.4.5, 3.6.4.6, 3.6.4.7, 3.6.4.8, 3.6.4.9, 3.6.4.10, 3.6.4.11, 3.6.1.-), no gene assigned.
- ATP => PPi + cAMP in the cytosol. ATP pyrophosphate-lyase (cyclizing) (EC 4.6.1.1), no gene assigned.
- ATP + AMP <=> 2 ADP in the cytosol. ATP:AMP phosphotransferase (EC 2.7.4.3), no gene assigned.
- H2O + AMP <=> ribose-5-phosphate + Adenine in the cytosol. AMP phosphoribohydrolase (EC 3.2.2.4), no gene assigned.
- PRPP + Adenine => PPi + AMP in the cytosol. AMP:pyrophosphate phosphoribosyltransferase (EC 2.4.2.7, 2.4.2.8), no gene assigned.
- H2O + H+ + Adenine => NH3 + HYXN in the cytosol. Adenine aminohydrolase (EC 3.5.4.2), no gene assigned.
- PRPP + HYXN => PPi + IMP in the cytosol. IMP:pyrophosphate phosphoribosyltransferase (EC 2.4.2.8), no gene assigned.
- H2O + IMP => Phosphate + H+ + Inosine in the cytosol. Inosine 5'-monophosphate phosphohydrolase (EC 3.1.3.5, 3.1.3.5), no gene assigned.
- H2O + Inosine <=> D-Ribose + HYXN in the cytosol. Inosine ribohydrolase (EC 3.2.2.1, 3.2.2.2, 3.2.2.8), no gene assigned.
- H2O + Adenosine <=> D-Ribose + Adenine in the cytosol. Adenosine ribohydrolase (EC 3.2.2.1, 3.2.2.7, 3.2.2.8), no gene assigned.
- H2O + Guanosine <=> D-Ribose + Guanine in the cytosol. Guanosine ribohydrolase (EC 3.2.2.1, 3.2.2.8), no gene assigned.
- H2O + Xanthosine <=> D-Ribose + XAN in the cytosol. Xanthosine ribohydrolase (EC 3.2.2.1, 3.2.2.8), no gene assigned.
- H2O + NAD + HYXN <=> NADH + H+ + XAN in the cytosol. Xanthine:NAD+ oxidoreductase (EC 1.17.1.4, 1.1.1.204), no gene assigned.
- H2O + NAD + XAN => NADH + H+ + Urate in the cytosol. xanthine:NAD+ oxidoreductase (EC 1.17.1.4, 1.1.1.204), no gene assigned.
- PRPP + XAN => PPi + XMP in the cytosol. XMP:pyrophosphate phosphoribosyltransferase (EC 2.4.2.22, 2.4.2.8), no gene assigned.
- H2O + NAD + IMP <=> NADH + H+ + XMP in the cytosol. IMP:NAD+ oxidoreductase (EC 1.1.1.205), no gene assigned.
- ATP + NH3 + XMP <=> PPi + AMP + H+ + GMP in the cytosol. Xanthosine-5'-phosphate:ammonia ligase (AMP-forming) (EC 6.3.4.1, 6.3.5.2), no gene assigned.
- ATP + GMP <=> ADP + GDP in the cytosol. ATP:(d)GMP phosphotransferase (EC 2.7.4.8), no gene assigned.
- H2O + GMP => Phosphate + H+ + Guanosine in the cytosol. Guanosine 5'-monophosphate phosphohydrolase (EC 3.1.3.5, 3.1.3.5), no gene assigned.
- Phosphate + H+ + Guanosine <=> Guanine + Ribose 1-phosphate in the cytosol. guanosine:orthophosphate ribosyltransferase (EC 2.4.2.1, 2.4.2.15), no gene assigned.
- PRPP + Guanine => PPi + GMP in the cytosol. GMP:pyrophosphate phosphoribosyltransferase (EC 2.4.2.7, 2.4.2.8, 2.4.2.22), no gene assigned.
- H2O + H+ + Guanine => NH3 + XAN in the cytosol. Guanine aminohydrolase (EC 3.5.4.3), no gene assigned.
- Phosphate + H+ + Xanthosine <=> XAN + Ribose 1-phosphate in the cytosol. Xanthosine:orthophosphate ribosyltransferase (EC 2.4.2.1), no gene assigned.
- Phosphate + H+ + Adenosine <=> Adenine + Ribose 1-phosphate in the cytosol. Adenosine:orthophosphate ribosyltransferase (EC 2.4.2.1), no gene assigned.
- Phosphate + H+ + Deoxyadenosine <=> Adenine + deoxyribose-1-phosphate in the cytosol. Deoxyadenosine:orthophosphate ribosyltransferase (EC 2.4.2.1, 2.4.2.4), no gene assigned.
- Phosphate + H+ + Deoxyguanosine <=> Guanine + deoxyribose-1-phosphate in the cytosol. Deoxyguanosine:orthophosphate ribosyltransferase (EC 2.4.2.1, 2.4.2.4), no gene assigned.
- Phosphate + H+ + Deoxyinosine <=> HYXN + deoxyribose-1-phosphate in the cytosol. Deoxyinosine:orthophosphate ribosyltransferase (EC 2.4.2.1, 2.4.2.4), no gene assigned.
- Phosphate + H+ + Inosine <=> HYXN + Ribose 1-phosphate in the cytosol. inosine:orthophosphate ribosyltransferase (EC 2.4.2.1, 2.4.2.15), no gene assigned.
- H2O + ATP + L-Glutamine + XMP => PPi + AMP + L-Glutamate + H+ + GMP in the cytosol. Xanthosine-5'-phosphate:L-glutamine amido-ligase (AMP-forming) (EC 6.3.5.2), no gene assigned.
- H2O + XMP => Phosphate + H+ + Xanthosine in the cytosol. Xanthosine 5'-phosphate phosphohydrolase (EC 3.1.3.5, 3.1.3.5), no gene assigned.
- H2O + IMP <=> FAICAR in the cytosol. IMP 1,2-hydrolase (decyclizing) (EC 3.5.4.10), no gene assigned.
- GTP + L-Aspartate + IMP <=> Phosphate + GDP + 2 H+ + Adenylosuccinate in the cytosol. IMP:L-aspartate ligase (GDP-forming) (EC 6.3.4.4), no gene assigned.
- Adenylosuccinate <=> AMP + Fumarate in the cytosol. N6-(1,2-Dicarboxyethyl)AMP AMP-lyase (EC 4.3.2.2), no gene assigned.
- SAICAR <=> Fumarate + AICAR in the cytosol. 1-(5'-Phosphoribosyl)-5-amino-4-(N-succinocarboxamide)-imidazole (EC 4.3.2.2), no gene assigned.
- 10-Formyltetrahydrofolate + AICAR => Tetrahydrofolate + FAICAR in the cytosol. 10-Formyltetrahydrofolate:5'-phosphoribosyl-5-amino-4- (EC 2.1.2.3), no gene assigned.
- H2O + AMP => Phosphate + H+ + Adenosine in the cytosol. Adenosine 5'-monophosphate phosphohydrolase (EC 3.1.3.5, 3.1.3.5), no gene assigned.
- ATP + Adenosine => ADP + AMP in the cytosol. ATP:adenosine 5'-phosphotransferase (EC 2.7.1.20, 2.7.1.74), no gene assigned.
- ATP + GDP <=> ADP + GTP in the cytosol. ATP:nucleoside-diphosphate phosphatransferase (EC 2.7.4.6), no gene assigned.
- ATP + NDP <=> ADP + NTP in the cytosol. ATP:nucleoside-diphosphate phosphatransferase (EC 2.7.4.6), no gene assigned.
- H2O + GTP => PPi + GMP in the cytosol. Guanosine 5'-triphosphate pyrophosphohydrolase (EC 3.6.1.8, 3.6.1.19), no gene assigned.
- ATP + GTP => AMP + Guanosine 5'-triphosphate,3'-diphosphate in the cytosol. ATP:GTP 3'-pyrophosphotransferase (EC 2.7.6.5), no gene assigned.
- H2O + Guanosine 5'-triphosphate,3'-diphosphate => Phosphate + H+ + Guanosine 3',5'-bis(diphosphate) in the cytosol. Guanosine 3'-diphosphate 5'-triphosphate 5'-phosphohydrolase (EC 3.6.1.11, 3.6.1.40), no gene assigned.
- GDP + Phosphoenolpyruvate => Pyruvate + GTP in the cytosol. GTP:pyruvate O2-phosphotransferase (EC 2.7.1.40), no gene assigned.
- GTP => PPi + cGMP in the cytosol. GTP pyrophosphate-lyase (cyclizing) (EC 4.6.1.1, 4.6.1.2), no gene assigned.
- ATP + IDP <=> ADP + ITP in the cytosol. ATP:nucleoside-diphosphate phosphatransferase (EC 2.7.4.6), no gene assigned.
- H2O + ITP => PPi + IMP in the cytosol. Inosine 5'-triphosphate pyrophosphohydrolase (EC 3.6.1.8, 3.6.1.19), no gene assigned.
- H2O + ADPribose => AMP + ribose-5-phosphate in the cytosol. ADPribose ribophosphohydrolase (EC 3.6.1.13), no gene assigned.
- H2O + L-Glutamine + PRPP => PPi + L-Glutamate + 5-Phosphoribosylamine in the cytosol. 5-Phosphoribosylamine:pyrophosphate phosphoribosyltransferase (EC 2.4.2.14), no gene assigned.
- ATP + Glycine + 5-Phosphoribosylamine => ADP + Phosphate + H+ + GAR in the cytosol. 5-Phospho-D-ribosylamine:glycine ligase (ADP-forming) (EC 6.3.4.13), no gene assigned.
- 10-Formyltetrahydrofolate + GAR => H+ + Tetrahydrofolate + N-Formyl-GAR in the cytosol. 10-Formyltetrahydrofolate:5'-phosphoribosylglycinamide (EC 2.1.2.2), no gene assigned.
- H2O + ATP + L-Glutamine + N-Formyl-GAR => ADP + Phosphate + L-Glutamate + H+ + 5'-Phosphoribosylformylglycinamidine in the cytosol. 5'-Phosphoribosylformylglycinamide:L-glutamine amido-ligase (EC 6.3.5.3), no gene assigned.
- ATP + 5'-Phosphoribosylformylglycinamidine <=> ADP + Phosphate + H+ + AIR in the cytosol. 2-(Formamido)-N1-(5-phosphoribosyl)acetamidine cyclo-ligase (EC 6.3.3.1), no gene assigned.
- H2O + XTP => PPi + XMP in the cytosol. XTP pyrophosphohydrolase (EC 3.6.1.19), no gene assigned.
- ATP + dIDP <=> ADP + dITP in the cytosol. ATP:nucleoside-diphosphate phosphatransferase (EC 2.7.4.6), no gene assigned.
- H2O + dITP => PPi + dIMP in the cytosol. 2'-Deoxyinosine-5'-triphosphate pyrophosphohydrolase (EC 3.6.1.19), no gene assigned.
- H2O + 2',3'-Cyclic AMP => 3'-AMP in the cytosol. 2',3'-Cyclic AMP 3'-nucleotidohydrolase (EC 3.1.4.16), no gene assigned.
- H2O + 3'-AMP => Phosphate + H+ + Adenosine in the cytosol. 3'-Adenosine monophosphate phosphohydrolase (EC 3.1.3.6), no gene assigned.
- PRPP + 5-Amino-4-imidazolecarboxyamide => PPi + AICAR in the cytosol. 1-(5'-Phosphoribosyl)-5-amino-4-imidazolecarboxamide:pyrophosphate (EC 2.4.2.7), no gene assigned.
- ATP + L-Aspartate + 5'-Phosphoribosyl-4-carboxy-5-aminoimidazole => ADP + Phosphate + 2 H+ + SAICAR in the cytosol. 1-(5-Phosphoribosyl)-5-amino-4-carboxyimidazole:L-aspartate ligase (EC 6.3.2.6), no gene assigned.
- H2O + 2',3'-Cyclic GMP => Gp in the cytosol. 2',3'-Cyclic GMP 3'-nucleotidohydrolase (EC 3.1.4.16), no gene assigned.
- H2O + Gp => Phosphate + H+ + Guanosine in the cytosol. Guanosine 3'-phosphate phosphohydrolase (EC 3.1.3.6), no gene assigned.
- 5'-Phosphoribosyl-4-carboxy-5-aminoimidazole => H+ + 5-phosphoribosyl-5-carboxyaminoimidazole in the cytosol. 5-carboxyamino-1-(5-phospho-D-ribosyl)imidazole carboxymutase (EC 5.4.99.18), no gene assigned.
- GDP + trdrd => H2O + dGDP + trdox in the cytosol. Ribonucleotide reductase: GDP (EC 1.17.4.1), no gene assigned.
- ATP + dGDP <=> ADP + dGTP in the cytosol. ATP:nucleoside-diphosphate phosphatransferase (EC 2.7.4.6), no gene assigned.
- H2O + dGTP => PPi + dGMP in the cytosol. 2'-Deoxyguanosine 5'-triphosphate pyrophosphohydrolase (EC 3.6.1.19), no gene assigned.
- H2O + dGMP => Phosphate + H+ + Deoxyguanosine in the cytosol. 2'-Deoxyguanosine 5'-monophosphate phosphohydrolase (EC 3.1.3.5, 3.1.3.5), no gene assigned.
- H+ + Deoxyguanosine + Triphosphate => H2O + dGTP in the cytosol. dGTP triphosphohydrolase (EC 3.1.5.1), no gene assigned.
- ATP + dGMP <=> ADP + dGDP in the cytosol. ATP:(d)GMP phosphotransferase (EC 2.7.4.12, 2.7.4.8), no gene assigned.
- Phosphoenolpyruvate + dGDP => Pyruvate + dGTP in the cytosol. dATP:pyruvate O2-phosphotransferase (EC 2.7.1.40), no gene assigned.
- GTP + trdrd => H2O + dGTP + trdox in the cytosol. Ribonucleotide reductase: GTP (EC 1.17.4.2), no gene assigned.
- H2O + AppppA => 2 ADP in the cytosol. P1,P4-Bis(5'-nucleosyl)-tetraphosphate nucleotidebisphosphohydrolase (EC 3.6.1.41), no gene assigned.
- Phosphate + H+ + AppppA => ATP + ADP in the cytosol. ADP:ATP adenylyltransferase (EC 2.7.7.53), no gene assigned.
- ATP + Sulfate + H+ => PPi + APS in the cytosol. ATP:sulfate adenylyltransferase (EC 2.7.7.4), no gene assigned.
- ATP + APS => Sulfate + H+ + AppppA in the cytosol. APS:ATP adenylyltransferase (EC 2.7.7.53), no gene assigned.